A KEGG organism pathway
Organism: Butyricimonas faecihominis (Prokaryotes > Bacteria > Bacteroidota > Butyricimonas)
Genes are placed on KEGG's reference pathway by orthology. The organism may not use every step.

## Reaction sequence 1
Step 1: alpha-D-Glucose => alpha-D-Glucose 6-phosphate. ATP + alpha-D-Glucose <=> ADP + alpha-D-Glucose 6-phosphate (R01786, EC 2.7.1.2). Catalysed by glucokinase: F1611_01285, F1611_03970.
Step 2: alpha-D-Glucose 6-phosphate <=> D-Fructose 6-phosphate (R13199, EC 5.3.1.9). Catalysed by glucose-6-phosphate isomerase: F1611_08005.
Step 3: D-Fructose 6-phosphate => D-Fructose 1,6-bisphosphate. ATP + D-Fructose 6-phosphate <=> ADP + D-Fructose 1,6-bisphosphate (R00756, EC 2.7.1.11). Catalysed by 6-phosphofructokinase 1: pfkA (F1611_10355); ATP-dependent phosphofructokinase / diphosphate-dependent phosphofructokinase: F1611_11550.
Step 4: D-Fructose 1,6-bisphosphate <=> Glycerone phosphate + D-Glyceraldehyde 3-phosphate (R01068, EC 4.1.2.13). Catalysed by fructose-bisphosphate aldolase, class II: F1611_18920; fructose-bisphosphate aldolase, class I: F1611_02415.
Step 5: Glycerone phosphate <=> D-Glyceraldehyde 3-phosphate. D-Glyceraldehyde 3-phosphate <=> Glycerone phosphate (R01015, EC 5.3.1.1). Catalysed by triosephosphate isomerase (TIM): F1611_08315.
Step 6: D-Glyceraldehyde 3-phosphate <=> 3-Phospho-D-glyceroyl phosphate. D-Glyceraldehyde 3-phosphate + Orthophosphate + NAD+ <=> 3-Phospho-D-glyceroyl phosphate + NADH + H+ (R01061, EC 1.2.1.12). Catalysed by glyceraldehyde 3-phosphate dehydrogenase (phosphorylating): gap (F1611_03760).
Step 7: 3-Phospho-D-glyceroyl phosphate <=> 3-Phospho-D-glycerate. ATP + 3-Phospho-D-glycerate <=> ADP + 3-Phospho-D-glyceroyl phosphate (R01512, EC 2.7.2.3). Catalysed by phosphoglycerate kinase: F1611_18490.
Step 8: 3-Phospho-D-glycerate <=> 2-Phospho-D-glycerate. 2-Phospho-D-glycerate <=> 3-Phospho-D-glycerate (R01518, EC 5.4.2.11, 5.4.2.12). Catalysed by 2,3-bisphosphoglycerate-dependent phosphoglycerate mutase: gpmA (F1611_10265); 2,3-bisphosphoglycerate-independent phosphoglycerate mutase: F1611_13805.
Step 9: 2-Phospho-D-glycerate <=> Phosphoenolpyruvate. 2-Phospho-D-glycerate <=> Phosphoenolpyruvate + H2O (R00658, EC 4.2.1.11). Catalysed by enolase 1/2/3: F1611_14265.
Step 10: Phosphoenolpyruvate => Pyruvate. ATP + Pyruvate <=> ADP + Phosphoenolpyruvate (R00200, EC 2.7.1.40). Catalysed by pyruvate kinase: pyk (F1611_03390).

## Reaction sequence 2
Step 1: Oxaloacetate => Phosphoenolpyruvate. ATP + Oxaloacetate <=> ADP + Phosphoenolpyruvate + CO2 (R00341, EC 4.1.1.49). Catalysed by phosphoenolpyruvate carboxykinase (ATP): pckA (F1611_13605).
Step 2: Phosphoenolpyruvate <=> 2-Phospho-D-glycerate. Reaction R00658 (F1611_14265), as in step 9 of reaction sequence 1.
Step 3: 2-Phospho-D-glycerate <=> 3-Phospho-D-glycerate. Reaction R01518 (gpmA, F1611_13805), as in step 8 of reaction sequence 1.
Step 4: 3-Phospho-D-glycerate <=> 3-Phospho-D-glyceroyl phosphate. Reaction R01512 (F1611_18490), as in step 7 of reaction sequence 1.
Step 5: 3-Phospho-D-glyceroyl phosphate <=> D-Glyceraldehyde 3-phosphate. Reaction R01061 (gap), as in step 6 of reaction sequence 1.
Step 6: D-Glyceraldehyde 3-phosphate <=> Glycerone phosphate. Reaction R01015 (F1611_08315), as in step 5 of reaction sequence 1.
Step 7: Glycerone phosphate + D-Glyceraldehyde 3-phosphate <=> D-Fructose 1,6-bisphosphate. Reaction R01068 (F1611_18920, F1611_02415), as in step 4 of reaction sequence 1.
Step 8: D-Fructose 1,6-bisphosphate => D-Fructose 6-phosphate. D-Fructose 1,6-bisphosphate + H2O <=> D-Fructose 6-phosphate + Orthophosphate (R00762, EC 3.1.3.11). Catalysed by fructose-1,6-bisphosphatase I: F1611_14775.

## Further reactions
  Pyruvate <=> Acetyl-CoA. 2 Reduced ferredoxin + Acetyl-CoA + CO2 + 2 H+ <=> 2 Oxidized ferredoxin + Pyruvate + CoA (R01196, EC 1.2.7.1, 1.2.7.11). Catalysed by 2-oxoglutarate/2-oxoacid ferredoxin oxidoreductase subunit alpha: F1611_00025, F1611_00670; 2-oxoglutarate/2-oxoacid ferredoxin oxidoreductase subunit beta: F1611_00030, F1611_00665; pyruvate-ferredoxin/flavodoxin oxidoreductase: nifJ (F1611_10990).
  Enzyme N6-(dihydrolipoyl)lysine <=> Enzyme N6-(lipoyl)lysine. Enzyme N6-(dihydrolipoyl)lysine + NAD+ <=> Enzyme N6-(lipoyl)lysine + NADH + H+ (R07618, EC 1.8.1.4). Catalysed by dihydrolipoyl dehydrogenase: lpdA (F1611_11905).
  alpha-D-Glucose <=> beta-D-Glucose (R01602, EC 5.1.3.3). Catalysed by aldose 1-epimerase: F1611_00605.
  beta-D-Glucose => beta-D-Glucose 6-phosphate. ATP + beta-D-Glucose <=> ADP + beta-D-Glucose 6-phosphate (R01600, EC 2.7.1.2). Catalysed by glucokinase: F1611_01285, F1611_03970.
  alpha-D-Glucose 6-phosphate <=> beta-D-Glucose 6-phosphate (R02739, EC 5.3.1.9). Catalysed by glucose-6-phosphate isomerase: F1611_08005.
  alpha-D-Glucose 6-phosphate <=> beta-D-Fructose 6-phosphate (R02740, EC 5.3.1.9). Catalysed by glucose-6-phosphate isomerase: F1611_08005.
  D-Fructose 6-phosphate <=> D-Fructose 1,6-bisphosphate. Diphosphate + D-Fructose 6-phosphate <=> Orthophosphate + D-Fructose 1,6-bisphosphate (R00764, EC 2.7.1.90). Catalysed by ATP-dependent phosphofructokinase / diphosphate-dependent phosphofructokinase: F1611_11550.
  Pyruvate <=> Phosphoenolpyruvate. ATP + Pyruvate + Orthophosphate <=> AMP + Phosphoenolpyruvate + Diphosphate (R00206, EC 2.7.9.1). Catalysed by pyruvate, orthophosphate dikinase: F1611_01375.
  Acetyl-CoA => Acetate. ATP + Acetate + CoA <=> ADP + Acetyl-CoA + Orthophosphate (R00229, EC 6.2.1.13). Catalysed by acetate---CoA ligase (ADP-forming): F1611_14770.
  Acetaldehyde <=> Acetate. Acetaldehyde + NAD+ + H2O <=> Acetate + NADH + H+ (R00710, EC 1.2.1.3). Catalysed by aldehyde dehydrogenase (NAD+): F1611_08400.
  Ethanol <=> Acetaldehyde. Ethanol + NADP+ <=> Acetaldehyde + NADPH + H+ (R00746, EC 1.1.1.2). Catalysed by alcohol dehydrogenase (NADP+): F1611_15470.
  D-Glucose 1-phosphate <=> alpha-D-Glucose 6-phosphate (R00959, EC 5.4.2.2). Catalysed by phosphoglucomutase: F1611_19840.

The pathway described above: Glycolysis / Gluconeogenesis - Butyricimonas faecihominis
KEGG pathway bfh00010
Class: Metabolism > Carbohydrate metabolism

## Modules complete in this genome
  Glycolysis, core module involving three-carbon compounds (M00002)
  Gluconeogenesis, oxaloacetate => fructose-6P (M00003)
  Glycolysis (Embden-Meyerhof pathway), glucose => pyruvate (M00001)
  Pyruvate oxidation, pyruvate => acetyl-CoA (M00307)
